Ubiquinone and other terpenoid-quinone biosynthesis - Citrobacter pasteurii
KEGG pathway cpar00130
Organism: Citrobacter pasteurii (Prokaryotes > Bacteria > Enterobacteria > Citrobacter)
Projected from a reference pathway through KEGG orthologs, so not all of it need apply to this organism.
Class: Metabolism > Metabolism of cofactors and vitamins

## Menaquinone biosynthesis, chorismate (+ polyprenyl-PP) => menaquinol (module M00116, complete in this genome)
1. Chorismate <=> Isochorismate (R01717, EC 5.4.4.2). Catalysed by isochorismate synthase: CUC49_02750; menaquinone-specific isochorismate synthase: CUC49_11850.
2. Isochorismate => 2-Succinyl-5-enolpyruvyl-6-hydroxy-3-cyclohexene-1-carboxylate. Isochorismate + 2-Oxoglutarate <=> 2-Succinyl-5-enolpyruvyl-6-hydroxy-3-cyclohexene-1-carboxylate + CO2 (R08165, EC 2.2.1.9). Catalysed by 2-succinyl-5-enolpyruvyl-6-hydroxy-3-cyclohexene-1-carboxylate synthase: CUC49_11845.
3. 2-Succinyl-5-enolpyruvyl-6-hydroxy-3-cyclohexene-1-carboxylate => (1R,6R)-6-Hydroxy-2-succinylcyclohexa-2,4-diene-1-carboxylate. 2-Succinyl-5-enolpyruvyl-6-hydroxy-3-cyclohexene-1-carboxylate <=> (1R,6R)-6-Hydroxy-2-succinylcyclohexa-2,4-diene-1-carboxylate + Pyruvate (R08166, EC 4.2.99.20). Catalysed by 2-succinyl-6-hydroxy-2,4-cyclohexadiene-1-carboxylate synthase: CUC49_11840.
4. (1R,6R)-6-Hydroxy-2-succinylcyclohexa-2,4-diene-1-carboxylate => 2-Succinylbenzoate. 2-Succinylbenzoate + H2O <=> (1R,6R)-6-Hydroxy-2-succinylcyclohexa-2,4-diene-1-carboxylate (R04031, EC 4.2.1.113). Catalysed by o-succinylbenzoate synthase: CUC49_11830.
5. 2-Succinylbenzoate => 2-Succinylbenzoyl-CoA. ATP + 2-Succinylbenzoate + CoA <=> AMP + Diphosphate + 2-Succinylbenzoyl-CoA (R04030, EC 6.2.1.26). Catalysed by o-succinylbenzoate---CoA ligase: CUC49_11825.
6. 2-Succinylbenzoyl-CoA <=> 1,4-Dihydroxy-2-naphthoyl-CoA. 2-Succinylbenzoyl-CoA <=> 1,4-Dihydroxy-2-naphthoyl-CoA + H2O (R07263, EC 4.1.3.36). Catalysed by naphthoate synthase: CUC49_11835.
7. 1,4-Dihydroxy-2-naphthoyl-CoA => 1,4-Dihydroxy-2-naphthoate. 1,4-Dihydroxy-2-naphthoyl-CoA + H2O <=> 1,4-Dihydroxy-2-naphthoate + CoA (R07262, EC 3.1.2.28). Catalysed by 1,4-dihydroxy-2-naphthoyl-CoA hydrolase: CUC49_06640.
8. 1,4-Dihydroxy-2-naphthoate + all-trans-Polyprenyl diphosphate => Demethylmenaquinol. all-trans-Polyprenyl diphosphate + 1,4-Dihydroxy-2-naphthoate <=> Demethylmenaquinol + Diphosphate + CO2 (R10757, EC 2.5.1.74). Catalysed by 1,4-dihydroxy-2-naphthoate polyprenyltransferase: CUC49_20280.
9. Demethylmenaquinol => Menaquinol. Demethylmenaquinol + S-Adenosyl-L-methionine <=> Menaquinol + S-Adenosyl-L-homocysteine (R09736, EC 2.1.1.163). Catalysed by demethylmenaquinone methyltransferase / 2-methoxy-6-polyprenyl-1,4-benzoquinol methylase: CUC49_19745.

## Ubiquinone biosynthesis, prokaryotes, chorismate (+ polyprenyl-PP) => ubiquinol (module M00117, complete in this genome)
1. Chorismate <=> 4-Hydroxybenzoate. 4-Hydroxybenzoate + Pyruvate <=> Chorismate (R01302, EC 4.1.3.40). Catalysed by chorismate lyase: CUC49_20920.
2. 4-Hydroxybenzoate + all-trans-Polyprenyl diphosphate => 4-Hydroxy-3-polyprenylbenzoate. all-trans-Polyprenyl diphosphate + 4-Hydroxybenzoate <=> 4-Hydroxy-3-polyprenylbenzoate + Diphosphate (R05000, EC 2.5.1.39). Catalysed by 4-hydroxybenzoate polyprenyltransferase: ubiA (CUC49_20925).
3. 4-Hydroxy-3-polyprenylbenzoate => 2-Polyprenylphenol. 2-Polyprenylphenol + CO2 <=> 4-Hydroxy-3-polyprenylbenzoate (R04985, EC 4.1.1.98). Catalysed by 4-hydroxy-3-polyprenylbenzoate decarboxylase: CUC49_19785; flavin prenyltransferase: CUC49_12050, CUC49_14165.
4. 2-Polyprenylphenol => 2-Polyprenyl-6-hydroxyphenol. 2-Polyprenylphenol + NADPH + H+ + Oxygen <=> 2-Polyprenyl-6-hydroxyphenol + NADP+ + H2O (R08768, EC 1.14.13.240). Catalysed by 2-polyprenylphenol 6-hydroxylase: CUC49_14920.
5. 2-Polyprenyl-6-hydroxyphenol => 2-Polyprenyl-6-methoxyphenol. 2-Polyprenyl-6-hydroxyphenol + S-Adenosyl-L-methionine <=> 2-Polyprenyl-6-methoxyphenol + S-Adenosyl-L-homocysteine (R08769, EC 2.1.1.222). Catalysed by 2-polyprenyl-6-hydroxyphenyl methylase / 3-demethylubiquinone-9 3-methyltransferase: CUC49_11710.
6. 2-Polyprenyl-6-methoxyphenol => 2-Methoxy-6-all-trans-polyprenyl-1,4-benzoquinol. 2-Polyprenyl-6-methoxyphenol + Oxygen <=> 2-Methoxy-6-all-trans-polyprenyl-1,4-benzoquinol + H2O (R12658, EC 1.14.13.-). Catalysed by 2-octaprenyl-6-methoxyphenol hydroxylase: CUC49_14925.
7. 2-Methoxy-6-all-trans-polyprenyl-1,4-benzoquinol => 5-Methoxy-2-methyl-3-(all-trans-polyprenyl)benzene-1,4-diol. S-Adenosyl-L-methionine + 2-Methoxy-6-all-trans-polyprenyl-1,4-benzoquinol <=> S-Adenosyl-L-homocysteine + 5-Methoxy-2-methyl-3-(all-trans-polyprenyl)benzene-1,4-diol (R09737, EC 2.1.1.201). Catalysed by demethylmenaquinone methyltransferase / 2-methoxy-6-polyprenyl-1,4-benzoquinol methylase: CUC49_19745.
8. 5-Methoxy-2-methyl-3-(all-trans-polyprenyl)benzene-1,4-diol => 3-Demethylubiquinol. 5-Methoxy-2-methyl-3-(all-trans-polyprenyl)benzene-1,4-diol + Reduced acceptor + Oxygen <=> 3-Demethylubiquinol + Acceptor + H2O (R12067, EC 1.14.99.60). Catalysed by 3-demethoxyubiquinol 3-hydroxylase: ubiF (CUC49_03065).
9. 3-Demethylubiquinol => Ubiquinol. S-Adenosyl-L-methionine + 3-Demethylubiquinol <=> S-Adenosyl-L-homocysteine + Ubiquinol (R12657, EC 2.1.1.64). Catalysed by 2-polyprenyl-6-hydroxyphenyl methylase / 3-demethylubiquinone-9 3-methyltransferase: CUC49_11710.

## Ubiquinone biosynthesis, O2-independent, prokaryotes, chorismate (+ polyprenyl-PP) => ubiquinol (module M00989, complete in this genome)
1. Chorismate <=> 4-Hydroxybenzoate. Reaction R01302 (CUC49_20920), as in step 1 of module M00117.
2. 4-Hydroxybenzoate + all-trans-Polyprenyl diphosphate => 4-Hydroxy-3-polyprenylbenzoate. Reaction R05000 (ubiA), as in step 2 of module M00117.
3. 4-Hydroxy-3-polyprenylbenzoate => 2-Polyprenylphenol. Reaction R04985 (CUC49_19785, CUC49_12050, CUC49_14165), as in step 3 of module M00117.
4. 2-Polyprenylphenol => 2-Polyprenyl-6-hydroxyphenol. 2-Polyprenylphenol + Prephenate + Acceptor <=> 2-Polyprenyl-6-hydroxyphenol + Phenylpyruvate + CO2 + Reduced acceptor (R13439, EC 1.97.1.15). Catalysed by 2-(all-trans-polyprenyl)phenol 6-hydroxylase (prephenate) UbiU: CUC49_16360; 2-(all-trans-polyprenyl)phenol 6-hydroxylase (prephenate) UbiV: CUC49_16365.
5. 2-Polyprenyl-6-hydroxyphenol => 2-Polyprenyl-6-methoxyphenol. Reaction R08769 (CUC49_11710), as in step 5 of module M00117.
6. 2-Polyprenyl-6-methoxyphenol => 2-Methoxy-6-all-trans-polyprenyl-1,4-benzoquinol. 2-Polyprenyl-6-methoxyphenol + Prephenate + Acceptor <=> 2-Methoxy-6-all-trans-polyprenyl-1,4-benzoquinol + Phenylpyruvate + CO2 + Reduced acceptor (R13440, EC 1.97.1.15). Catalysed by 2-(all-trans-polyprenyl)phenol 6-hydroxylase (prephenate) UbiU: CUC49_16360; 2-(all-trans-polyprenyl)phenol 6-hydroxylase (prephenate) UbiV: CUC49_16365.
7. 2-Methoxy-6-all-trans-polyprenyl-1,4-benzoquinol => 5-Methoxy-2-methyl-3-(all-trans-polyprenyl)benzene-1,4-diol. Reaction R09737 (CUC49_19745), as in step 7 of module M00117.
8. 5-Methoxy-2-methyl-3-(all-trans-polyprenyl)benzene-1,4-diol => 3-Demethylubiquinol. 5-Methoxy-2-methyl-3-(all-trans-polyprenyl)benzene-1,4-diol + Prephenate + Acceptor <=> 3-Demethylubiquinol + Phenylpyruvate + CO2 + Reduced acceptor (R13441, EC 1.97.1.15). Catalysed by 2-(all-trans-polyprenyl)phenol 6-hydroxylase (prephenate) UbiU: CUC49_16360; 2-(all-trans-polyprenyl)phenol 6-hydroxylase (prephenate) UbiV: CUC49_16365.
9. 3-Demethylubiquinol => Ubiquinol. Reaction R12657 (CUC49_11710), as in step 9 of module M00117.

## Further reactions
  Phylloquinone => Phylloquinol. Phylloquinone + NADH + H+ <=> Phylloquinol + NAD+ (R03816, EC 1.6.5.2). Catalysed by NAD(P)H dehydrogenase (quinone): CUC49_04840; NAD(P)H dehydrogenase (quinone): CUC49_21905.
  Links 2-Polyprenyl-3-methyl-6-methoxy-1,4-benzoquinone and 2-Polyprenyl-3-methyl-5-hydroxy-6-methoxy-1,4-benzoquinone. 2-Polyprenyl-3-methyl-6-methoxy-1,4-benzoquinone + Reduced acceptor + Oxygen <=> 2-Polyprenyl-3-methyl-5-hydroxy-6-methoxy-1,4-benzoquinone + Acceptor + H2O (R08775, EC 1.14.13.-). Catalysed by 3-demethoxyubiquinol 3-hydroxylase: ubiF.
  Menaquinone => Menaquinol. Menaquinone + H+ + NADH <=> Menaquinol + NAD+ (R02964, EC 1.6.5.2). Catalysed by NAD(P)H dehydrogenase (quinone): CUC49_04840; NAD(P)H dehydrogenase (quinone): CUC49_21905.
  2-Polyprenyl-6-methoxyphenol + Oxygen <=> 2-Polyprenyl-6-methoxy-1,4-benzoquinone + H2O (R08773, EC 1.14.13.-). Catalysed by 2-octaprenyl-6-methoxyphenol hydroxylase: CUC49_14925.
  2-Polyprenyl-6-methoxy-1,4-benzoquinone + S-Adenosyl-L-methionine <=> 2-Polyprenyl-3-methyl-6-methoxy-1,4-benzoquinone + S-Adenosyl-L-homocysteine (R08774). Catalysed by demethylmenaquinone methyltransferase / 2-methoxy-6-polyprenyl-1,4-benzoquinol methylase: CUC49_19745.

## Other genes on the map
  CUC49_16355: hypothetical protein [K24843]

## Modules complete in this genome
  Menaquinone biosynthesis, chorismate (+ polyprenyl-PP) => menaquinol (M00116)
  Ubiquinone biosynthesis, prokaryotes, chorismate (+ polyprenyl-PP) => ubiquinol (M00117)
  Ubiquinone biosynthesis, O2-independent, prokaryotes, chorismate (+ polyprenyl-PP) => ubiquinol (M00989)
